Organism: Fusarium floridanum. Proteins placed by automatic annotation (unreviewed entries).

Sub-pathway: myo-inositol from D-glucose 6-phosphate
Step 1 of 2: inositol-3-phosphate synthase (EC 5.5.1.4). Genes: CEP51_015933 (A0A428P0D6)
  D-glucose 6-phosphate = 1D-myo-inositol 3-phosphate [RHEA:10716]
Step 2 of 2: inositol-phosphate phosphatase (EC 3.1.3.25). Genes: CEP51_013006 (A0A428QJ54), CEP51_011426 (A0A428RBC8), CEP51_001228 (A0A428SI47)
  a myo-inositol phosphate + H2O = myo-inositol + phosphate [RHEA:24056]

Pathway: myo-inositol biosynthesis (polyol metabolism) in Fusarium floridanum.
